sucrose degradation I (sucrose phosphotransferase)

Organism: Lactococcus lactis 1064-C11
Source: Lactococcus_lactis_1064_C11_PGDB PathoLogic 1.0 (computationally predicted pathway/genome database)

Steps:
1. an [HPr protein]-Nπ-phospho-L-histidine [in] + sucrose [out] => an [HPr]-L-histidine [in] + sucrose 6G-phosphate [in] (EC 2.7.1.211; SUCROSEPHOSPHO-RXN)
   no enzyme is linked to this step in the database
2. sucrose 6G-phosphate + H2O => β-D-glucose 6-phosphate + β-D-fructofuranose (EC 3.2.1; 3.2.1.26-RXN)
   enzyme: Sucrose-6-phosphate hydrolase, encoded by scrB (PPHIGDPK_01387)
3. β-D-fructofuranose + ATP => H+ + β-D-fructofuranose 6-phosphate + ADP (EC 2.7.1.4; FRUCTOKINASE-RXN)
   enzyme: Putative fructokinase, encoded by gmuE_1 (PPHIGDPK_01389), gmuE_2 (PPHIGDPK_02272)

Genes (3): scrB, gmuE_1, gmuE_2

Identifier: SUCUTIL-PWY
Pathway class: Sucrose Degradation
Evidence: experimental
